Mismatch repair - Mesotoga prima
KEGG pathway mpg03430
Organism: Mesotoga prima (Prokaryotes > Bacteria > Thermotogota > Mesotoga)
Projected from a reference pathway through KEGG orthologs, so not all of it need apply to this organism.
Class: Genetic Information Processing > Replication and repair

DNA mismatch repair (MMR) is a highly conserved biological pathway that plays a key role in maintaining genomic stability. MMR corrects DNA mismatches generated during DNA replication, thereby preventing mutations from becoming permanent in dividing cells. MMR also suppresses homologous recombination and was recently shown to play a role in DNA damage signaling. Defects in MMR are associated with genome-wide instability, predisposition to certain types of cancer including HNPCC, resistance to certain chemotherapeutic agents, and abnormalities in meiosis and sterility in mammalian systems. The Escherichia coli MMR pathway has been extensively studied and is well characterized. In E. coli, the mismatch-activated MutS-MutL-ATP complex licenses MutH to incise the nearest unmethylated GATC sequence. UvrD and an exonuclease generate a gap. This gap is filled by pol III and DNA ligase. The GATC sites are then methylated by Dam. Several human MMR proteins have been identified based on their homology to E. coli MMR proteins. These include human homologs of MutS and MutL. Although E. coli MutS and MutL proteins are homodimers, human MutS and MutL homologs are heterodimers. The role of hemimethylated dGATC sites as a signal for strand discrimination is not conserved from E. coli to human. Human MMR is presumed to be nick-directed in vivo, and is thought to discriminate daughter and template strands using a strand-specific nick.

## Genes
- Theba_0890: DNA mismatch repair protein MutS [K03555]
- Theba_0723: MutS2 family protein [K07456]
- Theba_2108: mismatch repair ATPase (MutS family) [K07456]
- Theba_2196: DNA mismatch repair protein MutL [K03572]
- Theba_1008: DNA/RNA helicase, superfamily I [K03657; EC 5.6.2.4]
- Theba_1291: exonuclease VII, large subunit [K03601; EC 3.1.11.6]
- Theba_0304: single-stranded-DNA-specific exonuclease RecJ [K07462; EC 3.1.-.-]
- Theba_0951: single stranded DNA-binding protein [K03111]
- Theba_0648: DNA polymerase III, alpha subunit [K02337; EC 2.7.7.7]
- Theba_1557: DNA polymerase III, alpha chain [K03763; EC 2.7.7.7]
- Theba_0711: DNA polymerase III, beta subunit [K02338; EC 2.7.7.7]
- Theba_0011: DNA polymerase III, subunit gamma/tau [K02343; EC 2.7.7.7]
- Theba_0671: DNA polymerase III, delta subunit [K02340; EC 2.7.7.7]
- Theba_1335: hypothetical protein [K02341; EC 2.7.7.7]
- Theba_0759: exonuclease, DNA polymerase III, epsilon subunit family [K02342; EC 2.7.7.7]
- Theba_0777: exonuclease, DNA polymerase III, epsilon subunit family [K02342; EC 2.7.7.7]
- Theba_0725: DNA ligase, NAD-dependent [K01972; EC 6.5.1.2]
